Pathway: Purine metabolism - Corylus avellana (European hazelnut)
KEGG pathway cave00230
Organism: Corylus avellana (European hazelnut) (Eukaryotes > Plants > Eudicots > Birch family)
The steps and any description are KEGG's general ones. This genome's genes are matched to them by orthology.
Class: Metabolism > Nucleotide metabolism

De novo purine biosynthesis, PRPP + glutamine => IMP (module M00048, complete in this genome):
1. 5-Phospho-alpha-D-ribose 1-diphosphate + L-Glutamine => 5-Phosphoribosylamine. 5-Phosphoribosylamine + Diphosphate + L-Glutamate <=> L-Glutamine + 5-Phospho-alpha-D-ribose 1-diphosphate + H2O (R01072, EC 2.4.2.14). Catalysed by amidophosphoribosyltransferase: 132174721.
2. 5-Phosphoribosylamine => 5'-Phosphoribosylglycinamide. ATP + 5-Phosphoribosylamine + Glycine <=> ADP + Orthophosphate + 5'-Phosphoribosylglycinamide (R04144, EC 6.3.4.13). Catalysed by phosphoribosylamine---glycine ligase: PUR2 (132179926).
3. 5'-Phosphoribosylglycinamide => 5'-Phosphoribosyl-N-formylglycinamide. 10-Formyltetrahydrofolate + 5'-Phosphoribosylglycinamide <=> Tetrahydrofolate + 5'-Phosphoribosyl-N-formylglycinamide (R04325, EC 2.1.2.2). Catalysed by phosphoribosylglycinamide formyltransferase: 132172941.
4. 5'-Phosphoribosyl-N-formylglycinamide => 2-(Formamido)-N1-(5'-phosphoribosyl)acetamidine. ATP + 5'-Phosphoribosyl-N-formylglycinamide + L-Glutamine + H2O <=> ADP + Orthophosphate + 2-(Formamido)-N1-(5'-phosphoribosyl)acetamidine + L-Glutamate (R04463, EC 6.3.5.3). Catalysed by phosphoribosylformylglycinamidine synthase: PUR4 (132188561).
5. 2-(Formamido)-N1-(5'-phosphoribosyl)acetamidine => Aminoimidazole ribotide. ATP + 2-(Formamido)-N1-(5'-phosphoribosyl)acetamidine <=> ADP + Orthophosphate + Aminoimidazole ribotide (R04208, EC 6.3.3.1). Catalysed by phosphoribosylformylglycinamidine cyclo-ligase: PUR5 (132172274).
6. Aminoimidazole ribotide => 5-Carboxyamino-1-(5-phospho-D-ribosyl)imidazole. Reaction R07404. No gene is listed for this step.
7. 5-Carboxyamino-1-(5-phospho-D-ribosyl)imidazole <=> 1-(5-Phospho-D-ribosyl)-5-amino-4-imidazolecarboxylate. Reaction R07405. No gene is listed for this step.
  Alternative to steps 6-7: Aminoimidazole ribotide <=> 1-(5-Phospho-D-ribosyl)-5-amino-4-imidazolecarboxylate. 1-(5-Phospho-D-ribosyl)-5-amino-4-imidazolecarboxylate <=> Aminoimidazole ribotide + CO2 (R04209, EC 4.1.1.21). Catalysed by phosphoribosylaminoimidazole carboxylase: 132172741.
8. 1-(5-Phospho-D-ribosyl)-5-amino-4-imidazolecarboxylate <=> 1-(5'-Phosphoribosyl)-5-amino-4-(N-succinocarboxamide)-imidazole. ATP + 1-(5-Phospho-D-ribosyl)-5-amino-4-imidazolecarboxylate + L-Aspartate <=> ADP + Orthophosphate + 1-(5'-Phosphoribosyl)-5-amino-4-(N-succinocarboxamide)-imidazole (R04591, EC 6.3.2.6). Catalysed by phosphoribosylaminoimidazole-succinocarboxamide synthase: PUR7 (132189607).
9. 1-(5'-Phosphoribosyl)-5-amino-4-(N-succinocarboxamide)-imidazole <=> 1-(5'-Phosphoribosyl)-5-amino-4-imidazolecarboxamide. 1-(5'-Phosphoribosyl)-5-amino-4-(N-succinocarboxamide)-imidazole <=> Fumarate + 1-(5'-Phosphoribosyl)-5-amino-4-imidazolecarboxamide (R04559, EC 4.3.2.2). Catalysed by adenylosuccinate lyase: 132186153.
10. 1-(5'-Phosphoribosyl)-5-amino-4-imidazolecarboxamide => 1-(5'-Phosphoribosyl)-5-formamido-4-imidazolecarboxamide. 10-Formyltetrahydrofolate + 1-(5'-Phosphoribosyl)-5-amino-4-imidazolecarboxamide <=> Tetrahydrofolate + 1-(5'-Phosphoribosyl)-5-formamido-4-imidazolecarboxamide (R04560, EC 2.1.2.3). Catalysed by phosphoribosylaminoimidazolecarboxamide formyltransferase / IMP cyclohydrolase: 132170772.
11. 1-(5'-Phosphoribosyl)-5-formamido-4-imidazolecarboxamide <=> IMP. IMP + H2O <=> 1-(5'-Phosphoribosyl)-5-formamido-4-imidazolecarboxamide (R01127, EC 3.5.4.10). Catalysed by phosphoribosylaminoimidazolecarboxamide formyltransferase / IMP cyclohydrolase: 132170772.

Guanine ribonucleotide biosynthesis, IMP => GDP,GTP (module M00050, complete in this genome):
1. IMP => Xanthosine 5'-phosphate. IMP + NAD+ + H2O <=> Xanthosine 5'-phosphate + NADH + H+ (R01130, EC 1.1.1.205). Catalysed by IMP dehydrogenase: 132175868.
2. Xanthosine 5'-phosphate => GMP. ATP + Xanthosine 5'-phosphate + Ammonia <=> AMP + Diphosphate + GMP (R01230, EC 6.3.5.2). Catalysed by GMP synthase (glutamine-hydrolysing): 132176629, 132174329. Alternatively: ATP + Xanthosine 5'-phosphate + L-Glutamine + H2O <=> AMP + Diphosphate + GMP + L-Glutamate (R01231, EC 6.3.5.2). Catalysed by GMP synthase (glutamine-hydrolysing): 132176629, 132174329.
3. GMP <=> GDP. ATP + GMP <=> ADP + GDP (R00332, EC 2.7.4.8). Catalysed by guanylate kinase: AGK2 (132191566), 132191685, 132168197.
4. GDP <=> GTP. ATP + GDP <=> ADP + GTP (R00330, EC 2.7.4.6). Catalysed by nucleoside-diphosphate kinase: 132176540, NDPK1 (132167703), 132167756, 132170483, 132172769, 132173507.

Adenine ribonucleotide biosynthesis, IMP => ADP,ATP (module M00049, complete in this genome):
1. IMP => N6-(1,2-Dicarboxyethyl)-AMP. GTP + IMP + L-Aspartate <=> GDP + Orthophosphate + N6-(1,2-Dicarboxyethyl)-AMP (R01135, EC 6.3.4.4). Catalysed by adenylosuccinate synthase: ADSS (132161616).
2. N6-(1,2-Dicarboxyethyl)-AMP => AMP. N6-(1,2-Dicarboxyethyl)-AMP <=> Fumarate + AMP (R01083, EC 4.3.2.2). Catalysed by adenylosuccinate lyase: 132186153.
3. AMP <=> ADP. ATP + AMP <=> 2 ADP (R00127, EC 2.7.4.3). Catalysed by adenylate kinase: 132186966, 132178480, AMK2 (132190129), 132191140, ADK (132191549), 132181303, 132181695, 132185646, ADK1 (132174868), 132175188; adenylate kinase: 132164052, 132162733, 132162738.
4. ADP <=> ATP. ATP + NDP <=> ADP + Nucleoside triphosphate (R00331, EC 2.7.4.6). Catalysed by nucleoside-diphosphate kinase: 132176540, NDPK1, 132167756, 132170483, 132172769, 132173507.

Deoxyribonucleotide biosynthesis, ADP/GDP/CDP/UDP => dATP/dGTP/dCTP/dUTP (module M00053, complete in this genome):
1. ADP => dADP. dADP + Thioredoxin disulfide + H2O <=> Thioredoxin + ADP (R02017, EC 1.17.4.1). Catalysed by ribonucleoside-diphosphate reductase subunit M1: RNR1 (132165788), 132184063; ribonucleoside-diphosphate reductase subunit M2: 132190994, RNR2A (132181638), TSO2 (132183174).
2. dADP <=> dATP. ATP + dADP <=> ADP + dATP (R01137, EC 2.7.4.6). Catalysed by nucleoside-diphosphate kinase: 132176540, NDPK1, 132167756, 132170483, 132172769, 132173507.
3. New starting compound: GDP => dGDP. dGDP + Thioredoxin disulfide + H2O <=> GDP + Thioredoxin (R02019, EC 1.17.4.1). Catalysed by ribonucleoside-diphosphate reductase subunit M1: RNR1, 132184063; ribonucleoside-diphosphate reductase subunit M2: 132190994, RNR2A, TSO2.
4. dGDP <=> dGTP. ATP + dGDP <=> ADP + dGTP (R01857, EC 2.7.4.6). Catalysed by nucleoside-diphosphate kinase: 132176540, NDPK1, 132167756, 132170483, 132172769, 132173507.
5. New starting compound: CDP => dCDP. dCDP + Thioredoxin disulfide + H2O <=> Thioredoxin + CDP (R02024, EC 1.17.4.1). Catalysed by ribonucleoside-diphosphate reductase subunit M1: RNR1, 132184063; ribonucleoside-diphosphate reductase subunit M2: 132190994, RNR2A, TSO2.
6. dCDP => dCTP. ATP + dCDP <=> ADP + dCTP (R02326, EC 2.7.4.6). Catalysed by nucleoside-diphosphate kinase: 132176540, NDPK1, 132167756, 132170483, 132172769, 132173507.
7. New starting compound: UDP => dUDP. dUDP + Thioredoxin disulfide + H2O <=> Thioredoxin + UDP (R02018, EC 1.17.4.1). Catalysed by ribonucleoside-diphosphate reductase subunit M1: RNR1, 132184063; ribonucleoside-diphosphate reductase subunit M2: 132190994, RNR2A, TSO2.
8. dUDP => dUTP. ATP + dUDP <=> ADP + dUTP (R02331, EC 2.7.4.6). Catalysed by nucleoside-diphosphate kinase: 132176540, NDPK1, 132167756, 132170483, 132172769, 132173507.

Adenine ribonucleotide degradation, AMP => Urate (module M00958, partly present):
1. AMP => IMP. AMP + H2O <=> IMP + Ammonia (R00181, EC 3.5.4.6). Catalysed by AMP deaminase: 132176933, FAC1 (132191349).
2. IMP => Inosine. IMP + H2O <=> Inosine + Orthophosphate (R01126, EC 3.1.3.5). Catalysed by 5'/3'-nucleotidase: 132188223, 132165395, 132167871.
3. From the substrate of step 1: AMP => Adenosine. AMP + H2O <=> Adenosine + Orthophosphate (R00183, EC 3.1.3.5). Catalysed by 5'/3'-nucleotidase: 132188223, 132165395, 132167871.
4. Adenosine => Inosine. Reaction R01560. No gene is listed for this step.
5. Inosine <=> Hypoxanthine. Reaction R01863. No gene is listed for this step.
6. Hypoxanthine => Xanthine. Hypoxanthine + NAD+ + H2O <=> Xanthine + NADH + H+ (R01768, EC 1.17.1.4). Catalysed by xanthine dehydrogenase/oxidase: 132164659. Alternatively: Hypoxanthine + Oxygen + H2O <=> Xanthine + Hydrogen peroxide (R01769, EC 1.17.3.2). Catalysed by xanthine dehydrogenase/oxidase: 132164659.
7. Xanthine => Urate. Xanthine + NAD+ + H2O <=> Urate + NADH + H+ (R02103, EC 1.17.1.4). Catalysed by xanthine dehydrogenase/oxidase: 132164659. Alternatively: Xanthine + H2O + Oxygen <=> Urate + Hydrogen peroxide (R02107, EC 1.17.3.2). Catalysed by xanthine dehydrogenase/oxidase: 132164659.

Purine degradation, xanthine => urea (module M00546, partly present):
1. Xanthine => Urate. Reaction R02103 (132164659), as in step 7 of module M00958. Alternatively: Reaction R02107 (132164659), as in step 7 of module M00958.
2. Urate => 5-Hydroxyisourate. Urate + Oxygen + H2O <=> 5-Hydroxyisourate + Hydrogen peroxide (R02106, EC 1.7.3.3). Catalysed by urate oxidase: 132168045.
3. 5-Hydroxyisourate => 5-Hydroxy-2-oxo-4-ureido-2,5-dihydro-1H-imidazole-5-carboxylate. 5-Hydroxyisourate + H2O <=> 5-Hydroxy-2-oxo-4-ureido-2,5-dihydro-1H-imidazole-5-carboxylate (R06601, EC 3.5.2.17). Catalysed by 5-hydroxyisourate hydrolase / 2-oxo-4-hydroxy-4-carboxy-5-ureidoimidazoline decarboxylase: 132167114; hydroxyisourate hydrolase: 132187773, 132187774, 132170257.
4. 5-Hydroxy-2-oxo-4-ureido-2,5-dihydro-1H-imidazole-5-carboxylate => (S)-Allantoin. 5-Hydroxy-2-oxo-4-ureido-2,5-dihydro-1H-imidazole-5-carboxylate <=> (S)-Allantoin + CO2 (R06604, EC 4.1.1.97). Catalysed by 5-hydroxyisourate hydrolase / 2-oxo-4-hydroxy-4-carboxy-5-ureidoimidazoline decarboxylase: 132167114.
5. (S)-Allantoin <=> Allantoate. (S)-Allantoin + H2O <=> Allantoate (R02425, EC 3.5.2.5). Catalysed by allantoinase: 132168703, 132169117, 132169503.
6. Allantoate <=> Urea. Reaction R02422. No gene is listed for this step.

Further reactions:
  GMP => Guanosine. GMP + H2O <=> Guanosine + Orthophosphate (R01227, EC 3.1.3.5). Catalysed by 5'/3'-nucleotidase: 132188223, 132165395, 132167871.
  D-Ribose 5-phosphate => 5-Phospho-alpha-D-ribose 1-diphosphate. ATP + D-Ribose 5-phosphate <=> AMP + 5-Phospho-alpha-D-ribose 1-diphosphate (R01049, EC 2.7.6.1). Catalysed by ribose-phosphate pyrophosphokinase: 132174696, 132162550.
  1-(5'-Phosphoribosyl)-5-amino-4-imidazolecarboxamide <=> 5-Amino-4-imidazolecarboxyamide. 1-(5'-Phosphoribosyl)-5-amino-4-imidazolecarboxamide + Diphosphate <=> 5-Amino-4-imidazolecarboxyamide + 5-Phospho-alpha-D-ribose 1-diphosphate (R04378, EC 2.4.2.7). Catalysed by adenine phosphoribosyltransferase: APT5 (132190039), 132190257, APT3 (132175424).
  Hypoxanthine => IMP. IMP + Diphosphate <=> Hypoxanthine + 5-Phospho-alpha-D-ribose 1-diphosphate (R01132, EC 2.4.2.8). Catalysed by hypoxanthine phosphoribosyltransferase: HGPT (132184546).
  dAMP <=> dADP. ATP + dAMP <=> ADP + dADP (R01547, EC 2.7.4.3). Catalysed by adenylate kinase: 132186966, 132178480, AMK2, 132191140, ADK, 132181303, 132181695, 132185646, ADK1, 132175188; adenylate kinase: 132164052, 132162733, 132162738.
  dAMP <=> Deoxyadenosine. dAMP + H2O <=> Deoxyadenosine + Orthophosphate (R02088, EC 3.1.3.5, 3.1.3.89). Catalysed by 5'/3'-nucleotidase: 132188223, 132165395, 132167871; 5'-deoxynucleotidase: 132179073, 132182612.
  Adenine => 8-Hydroxyadenine. Adenine + NAD+ + H2O <=> 8-Hydroxyadenine + NADH + H+ (R12987, EC 1.17.1.4). Catalysed by xanthine dehydrogenase/oxidase: 132164659.
  8-Hydroxyadenine => 2,8-Dihydroxyadenine. 8-Hydroxyadenine + NAD+ + H2O <=> 2,8-Dihydroxyadenine + NADH + H+ (R12988, EC 1.17.1.4). Catalysed by xanthine dehydrogenase/oxidase: 132164659.
  8-Hydroxyadenine => 2,8-Dihydroxyadenine. 8-Hydroxyadenine + H2O + Oxygen <=> 2,8-Dihydroxyadenine + Hydrogen peroxide (R12990, EC 1.17.3.2). Catalysed by xanthine dehydrogenase/oxidase: 132164659.
  Adenine => 8-Hydroxyadenine. Adenine + H2O + Oxygen <=> 8-Hydroxyadenine + Hydrogen peroxide (R12989, EC 1.17.3.2). Catalysed by xanthine dehydrogenase/oxidase: 132164659.
  AMP <=> Adenine. AMP + Diphosphate <=> Adenine + 5-Phospho-alpha-D-ribose 1-diphosphate (R00190, EC 2.4.2.7). Catalysed by adenine phosphoribosyltransferase: APT5, 132190257, APT3.
  Adenosine <=> AMP. ATP + Adenosine <=> ADP + AMP (R00185, EC 2.7.1.20). Catalysed by adenosine kinase: 132187150, ADK2 (132191354).
  Xanthine => Xanthosine 5'-phosphate. Xanthosine 5'-phosphate + Diphosphate <=> Xanthine + 5-Phospho-alpha-D-ribose 1-diphosphate (R02142, EC 2.4.2.8). Catalysed by hypoxanthine phosphoribosyltransferase: HGPT.
  Xanthosine 5'-phosphate => Xanthosine. Xanthosine 5'-phosphate + H2O <=> Xanthosine + Orthophosphate (R02719, EC 3.1.3.5). Catalysed by 5'/3'-nucleotidase: 132188223, 132165395, 132167871.
  Allantoate => (S)-Ureidoglycine. Allantoate + H2O <=> (S)-Ureidoglycine + Ammonia + CO2 (R02423, EC 3.5.3.9). Catalysed by allantoate deiminase: AAH (132172368).
  (S)-Ureidoglycine => (S)-Ureidoglycolate. (S)-Ureidoglycine + H2O <=> (S)-Ureidoglycolate + Ammonia (R05554, EC 3.5.3.26). Catalysed by (S)-ureidoglycine aminohydrolase: UGLYAH (132176500).
  (S)-Ureidoglycolate <=> Ammonia + CO2 + Glyoxylate. (S)-Ureidoglycolate + H2O <=> Glyoxylate + 2 Ammonia + CO2 (R00469, EC 3.5.1.116). Catalysed by ureidoglycolate amidohydrolase: UAH (132178721).
  Urea => HCO3- + Ammonia. Urea + 2 H2O <=> HCO3- + 2 Ammonia (R13420, EC 3.5.1.5). Catalysed by urease: URE (132180088).
  ADP => AMP. ADP + H2O <=> AMP + Orthophosphate (R00122, EC 3.6.1.5). Catalysed by apyrase: 132163940, 132179334; apyrase: 132191487.
  P1,P4-Bis(5'-adenosyl)tetraphosphate => ATP. P1,P4-Bis(5'-adenosyl)tetraphosphate + H2O <=> ATP + AMP (R00184, EC 3.6.1.17). Catalysed by bis(5'-nucleosidyl)-tetraphosphatase: NUDX25 (132180034).
  ATP => ADP. ATP + H2O <=> ADP + Orthophosphate (R00086, EC 3.6.1.15, 3.6.1.5). Catalysed by apyrase: 132163940, 132179334; nucleoside-triphosphatase: 132171628; apyrase: 132191487.
  ATP => AMP. ATP + H2O <=> AMP + Diphosphate (R00087, EC 3.6.1.9). Catalysed by ectonucleotide pyrophosphatase/phosphodiesterase family member 1/3: 132166534.
  Guanine => GMP. GMP + Diphosphate <=> Guanine + 5-Phospho-alpha-D-ribose 1-diphosphate (R01229, EC 2.4.2.8). Catalysed by hypoxanthine phosphoribosyltransferase: HGPT.
  GDP => GMP. GDP + H2O <=> GMP + Orthophosphate (R00328, EC 3.6.1.5). Catalysed by apyrase: 132163940, 132179334; apyrase: 132191487.
  dGMP <=> Deoxyguanosine. dGMP + H2O <=> Deoxyguanosine + Orthophosphate (R01968, EC 3.1.3.5, 3.1.3.89). Catalysed by 5'/3'-nucleotidase: 132188223, 132165395, 132167871; 5'-deoxynucleotidase: 132179073, 132182612.
  dGMP <=> dGDP. ATP + dGMP <=> ADP + dGDP (R02090, EC 2.7.4.8). Catalysed by guanylate kinase: AGK2, 132191685, 132168197.
  N6-Succino-2-amino-2'-deoxyadenylate => dZMP. N6-Succino-2-amino-2'-deoxyadenylate <=> dZMP + Fumarate (R12851, EC 4.3.2.2). Catalysed by adenylosuccinate lyase: 132186153.
  dZMP => dZDP. dZMP + ATP <=> dZDP + ADP (R12852, EC 2.7.4.8). Catalysed by guanylate kinase: AGK2, 132191685, 132168197.
  dZDP => dZTP. dZDP + ATP <=> dZTP + ADP (R12853, EC 2.7.4.6). Catalysed by nucleoside-diphosphate kinase: 132176540, NDPK1, 132167756, 132170483, 132172769, 132173507.
  GTP => GDP. GTP + H2O <=> GDP + Orthophosphate (R00335, EC 3.6.1.5). Catalysed by apyrase: 132163940, 132179334; apyrase: 132191487.
  GTP => GMP. GTP + H2O <=> GMP + Diphosphate (R00426, EC 3.6.1.9). Catalysed by ectonucleotide pyrophosphatase/phosphodiesterase family member 1/3: 132166534.
  GTP => Guanosine 3'-diphosphate 5'-triphosphate. ATP + GTP <=> AMP + Guanosine 3'-diphosphate 5'-triphosphate (R00429, EC 2.7.6.5). Catalysed by GTP pyrophosphokinase: CRSH (132167775), RSH1 (132168807), 132186436.
  Guanosine 3'-diphosphate 5'-triphosphate <=> Guanosine 3',5'-bis(diphosphate). Guanosine 3'-diphosphate 5'-triphosphate + H2O <=> Guanosine 3',5'-bis(diphosphate) + Orthophosphate (R03409, EC 3.6.1.11). Catalysed by exopolyphosphatase: 132172946.
  GTP => 3',5'-Cyclic GMP. GTP <=> 3',5'-Cyclic GMP + Diphosphate (R00434, EC 4.6.1.2). Catalysed by phytosulfokine receptor 1: PSKR1 (132167850).
  GTP => P1,P4-Bis(5'-guanosyl) tetraphosphate. P1,P4-Bis(5'-guanosyl) tetraphosphate + H2O <=> GTP + GMP (R01232, EC 3.6.1.17). Catalysed by bis(5'-nucleosidyl)-tetraphosphatase: NUDX25.
  ITP => IDP. ITP + H2O <=> IDP + Orthophosphate (R00719, EC 3.6.1.5). Catalysed by apyrase: 132163940, 132179334; apyrase: 132191487.
  IDP <=> ITP. ATP + IDP <=> ADP + ITP (R00722, EC 2.7.4.6). Catalysed by nucleoside-diphosphate kinase: 132176540, NDPK1, 132167756, 132170483, 132172769, 132173507.
  IDP => IMP. IDP + H2O <=> IMP + Orthophosphate (R00961, EC 3.6.1.5). Catalysed by apyrase: 132163940, 132179334; apyrase: 132191487.
  ADP-ribose => D-Ribose 5-phosphate. ADP-ribose + H2O <=> AMP + D-Ribose 5-phosphate (R01054, EC 3.6.1.13, 3.6.1.53). Catalysed by manganese-dependent ADP-ribose/CDP-alcohol diphosphatase: 132175209; ADP-ribose/FAD diphosphatase: NUDX23 (132162592); ADP-ribose/NAD+ diphosphatase: 132167045, 132180600, 132180895, 132181174, 132182333, NUDT2 (132172119), 132174606, 132175402.
  ADP-ribose => alpha-D-Ribose 1-phosphate. ADP-ribose + H2O <=> alpha-D-Ribose 1-phosphate + AMP (R01885, EC 3.6.1.21). Catalysed by ADP-sugar diphosphatase: NUDX14 (132173607).
  alpha-D-Ribose 1-phosphate <=> D-Ribose 5-phosphate (R01057, EC 5.4.2.2). Catalysed by phosphoglucomutase: 132180068, PGM (132180914).
  P1,P4-Bis(5'-xanthosyl) tetraphosphate => XTP. P1,P4-Bis(5'-xanthosyl) tetraphosphate + H2O <=> XTP + Xanthosine 5'-phosphate (R02805, EC 3.6.1.17). Catalysed by bis(5'-nucleosidyl)-tetraphosphatase: NUDX25.
  dIDP <=> dITP. ATP + dIDP <=> ADP + dITP (R03530, EC 2.7.4.6). Catalysed by nucleoside-diphosphate kinase: 132176540, NDPK1, 132167756, 132170483, 132172769, 132173507.
  3'-AMP => Adenosine. 3'-AMP + H2O <=> Adenosine + Orthophosphate (R01562, EC 3.1.3.6). Catalysed by 5'/3'-nucleotidase: 132188223, 132165395, 132167871.
  Guanosine 3'-phosphate => Guanosine. Guanosine 3'-phosphate + H2O <=> Guanosine + Orthophosphate (R02148, EC 3.1.3.6). Catalysed by 5'/3'-nucleotidase: 132188223, 132165395, 132167871.
  Sulfate => Adenylyl sulfate. ATP + Sulfate <=> Diphosphate + Adenylyl sulfate (R00529, EC 2.7.7.4). Catalysed by 3'-phosphoadenosine 5'-phosphosulfate synthase: APS1 (132177316), 132190349.
  Adenylyl sulfate => 3'-Phosphoadenylyl sulfate. ATP + Adenylyl sulfate <=> ADP + 3'-Phosphoadenylyl sulfate (R00509, EC 2.7.1.25). Catalysed by adenylylsulfate kinase: APK4 (132188597), 132179972, 132186098, APK3 (132162590), 132186511; 3'-phosphoadenosine 5'-phosphosulfate synthase: APS1, 132190349.

Modules complete in this genome:
  De novo purine biosynthesis, PRPP + glutamine => IMP (M00048)
  Adenine ribonucleotide biosynthesis, IMP => ADP,ATP (M00049)
  Guanine ribonucleotide biosynthesis, IMP => GDP,GTP (M00050)
  Deoxyribonucleotide biosynthesis, ADP/GDP/CDP/UDP => dATP/dGTP/dCTP/dUTP (M00053)
  PRPP biosynthesis, ribose-5P => PRPP (M00005)
